Organism: Homo sapiens
Evidence: text mining, prediction, high-throughput screens or automatic expansion of pathway diagrams; not curated as such by hand

Text-mined or predicted regulation:
- BARX2 (Homeobox protein BarH-like 2) induces transcription of [this gene product] [GEREDB; PMID 16636675]
- KAT5 (Histone acetyltransferase KAT5) induces transcription of [this gene product] [GEREDB; PMID 18390577]
- RUNX1 (Runt-related transcription factor 1) induces transcription of [this gene product] [GEREDB; PMID 20181744]
- Transcription factors without a cited paper, each regulates transcription of [this gene product]: ADNP, AHR, ARID2, ARID3A, ATF1, CEBPD, CEBPG, ELF3, EOMES, FOXA2, FOXK2, GTF2B, HIF1A, MAFB, MAFF, MAFG, MAFK, MEIS2, NANOG, NFE2L2, NME2, PAX8, PBX2, PCGF2, PDX1, PKNOX1, POU4F2, SETDB1, SOX10, ZNF274 [ReMap, DoRothEA confidence D]; ARNT, SOX6 [ARACNe-GTEx, ReMap, DoRothEA confidence C]; CEBPA, CTCF, E2F1, EGR1, ESR1, FOS, GATA2, GATA3, HNF4A, MITF, PRDM14, SPI1, STAT1, TAL1, TFAP2C [PAZAR, DoRothEA confidence D]; FOXA1, SOX2 [PAZAR, ReMap, DoRothEA confidence B]; ONECUT1, SOX11, SOX13 [JASPAR, ReMap, DoRothEA confidence C]

Target: SOX5
Identifier: P35711
Protein name: Transcription factor SOX-5